Organism: Rattus norvegicus (translated from human by orthology)
Evidence: text mining, prediction, high-throughput screens or automatic expansion of pathway diagrams; not curated as such by hand

Text-mined or predicted regulation:
1. Transcription factors without a cited paper, each regulates transcription of [this gene product]: A0A8I5ZMQ8, Egr1, Ets1, Fos, Tal1, Tfap2c [PAZAR, DoRothEA confidence D]

Target: A0A8I6AEB7
Identifier: A0A8I6AEB7